Lipid metabolism > lipid degradation > phospholipase activities > phospholipase D activities > phospholipase D (PLD-beta/gamma)
Lupinus albus, MapMan bin assignment (PLAZA 5.0)

Identifier: 5.7.2.4.2
Parent bin: Lipid metabolism > lipid degradation > phospholipase activities > phospholipase D activities

Genes assigned to this bin (3):
- Lalb_Chr03g0038811
- Lalb_Chr09g0324711
- Lalb_Chr10g0097611
